AGORA2 Bacillus pumilus SAFR 032: Xenobiotics metabolism
Organism: Bacillus pumilus SAFR 032
37 reactions and 31 genes.

1. alcophosphamide:NAD+ oxidoreductase
   Aldophosphamide + H+ + NADH ⇌ Alcophosphamide + NAD+  (cytosol)
   Genes: BPUM_RS01225 [WP_041816112.1] or BPUM_RS13720 [WP_012011016.1] or BPUM_RS14855 [WP_012011227.1] or BPUM_RS08645 or BPUM_RS11720 [WP_012010691.1] or BPUM_RS11720 or BPUM_RS02515 or BPUM_RS14855 or BPUM_RS05865 [WP_012009638.1]

2. benzene-1,4-dicarboxylate, NADH:oxygen oxidoreductase
   1,4-Benzenedicarboxylic acid + H+ + NADH + O2 → (3S,4R)-3,4-Dihydroxycyclohexa-1,5-diene-1,4-dicarboxylate + NAD+  (cytosol)
   Genes: BPUM_RS04630 [WP_012009411.1]

3. 4-Chlorobiphenyl Reductase
   4-Monochloro-biphenyl + H+ + NADPH + O2 → cis-2,3-Dihydro-2,3-dihydroxy-4-chlorobiphenyl + NADP+  (cytosol)
   Genes: ytvA [WP_012010962.1] or ytvA [WP_003214597.1]

4. 2-carboxybenzaldehyde dehydrogenase
   H2O + NAD+ + o-Formylbenzoic acid ⇌ 2 H+ + NADH + Phthalate  (cytosol)
   Genes: asd [WP_012010004.1] or asd [BPUM_RS07960]

5. Cyclohexylamine:oxygen oxidoreductase (deaminating)
   Cyclohexylamine + H2O + O2 → Cyclohexanone + Hydrogen peroxide + Ammonium  (cytosol)
   Genes: nadB [BPUM_RS12080] or nadB [WP_012010754.1]

6. Cyanohydrin benzaldehyde-lyase
   Cyanohydrin ⇌ hydrogen cyanide + Ketone  (cytosol)
   Genes: BPUM_RS16110 [WP_012011474.1]

7. cis-3-Chloro-2-propene-1-ol:NAD+ oxidoreductase
   cis-3-Chloro-2-propene-1-ol + NAD+ ⇌ cis-3-Chloroallyl aldehyde + H+ + NADH  (cytosol)
   Genes: BPUM_RS08645 or BPUM_RS14855 [WP_012011227.1] or BPUM_RS13720 [WP_012011016.1] or BPUM_RS11720 [WP_012010691.1] or BPUM_RS01225 [WP_041816112.1] or BPUM_RS05865 [WP_012009638.1] or BPUM_RS14855 or BPUM_RS11720 or BPUM_RS02515

8. Cyromazine hydrolase
   Cyclopropylmelamine + H2O + H+ ⇌ N-Cyclopropylammeline + Ammonium  (cytosol)
   Genes: BPUM_RS11455

9. N-Cyclopropylammeline Hydrolase
   N-Cyclopropylammeline + H2O + H+ ⇌ N-Cyclopropylammelide + Ammonium  (cytosol)
   Genes: BPUM_RS11455

10. N-Cyclopropylammelide Hydrolase
   N-Cyclopropylammelide + H2O + H+ ⇌ Cyanuric acid + Cyclopropylamine  (cytosol)
   Genes: BPUM_RS11455

11. Malonyl-CoA:3,4-dichloroaniline N-malonyltransferase
   3,4-Dichloroaniline + Malonyl-CoA ⇌ N-(3,4-Dichlorophenyl)-malonamate + CoA  (cytosol)
   Genes: BPUM_RS15485

12. Dichloromethane chloride-lyase (chloride-hydrolysing)
   Dichloromethane + H2O ⇌ 2 Hydrochloric Acid + formaldehyde  (cytosol)
   Genes: BPUM_RS05580

13. formaldehyde:NAD+ oxidoreductase (mycothiol-formylating)
   formaldehyde + Mycothiol + NAD+ ⇌ H+ + NADH + S-Formylmycothiol  (cytosol)
   Genes: asd [WP_012010004.1] or asd [BPUM_RS07960]

14. 5,6-dihydro-5-fluorouracil amidohydrolase
   5,6-Dihydro-5-fluorouracil + H2O ⇌ alpha-Fluoro-beta-ureidopropionic acid + H+  (cytosol)
   Genes: BPUM_RS03280 or blaBPU [BPUM_RS11670]

15. Diisopropyl-fluorophosphate fluorohydrolase
   H2O + Isoflurophate ⇌ Diisopropyl phosphate + 2 H+ + Hydrogen fluoride  (cytosol)
   Genes: BPUM_RS17970 [WP_012011822.1]

16. 5-deoxy-5-fluorocytidine aminohydrolase
   5-Deoxy-5-fluorocytidine + H2O + H+ ⇌ 5-Deoxy-5-fluorouridine + Ammonium  (cytosol)
   Genes: folD [BPUM_RS10825]

17. N-Formimino-L-aspartate hydroxylase
   N-Formimino-L-aspartate ⇌ H2O + Imidazolone acetate  (cytosol)
   Genes: BPUM_RS01370

18. ATP:5-fluorodeoxyuridine 5-phosphotransferase
   5-Fluorodeoxyuridine + ATP ⇌ 5-Fluorodeoxyuridine monophosphate + ADP  (cytosol)
   Genes: cysC [WP_012009905.1]

19. 5-fluorouridine monophosphate:diphosphate phospho-alpha-D-ribosyl-transferase
   5-Fluorouracil + H+ + 5-Phospho-alpha-D-ribose 1-diphosphate ⇌ 5-Fluorouridine monophosphate + Diphosphate  (cytosol)
   Genes: purF [WP_012009144.1] or purF [BPUM_RS03155]

20. 4-Hydroxybenzoylformate carboxy-lyase
   4-Hydroxybenzoylformate + H+ ⇌ 4-Hydroxybenzaldehyde (iJN746) + CO2  (cytosol)
   Genes: BPUM_RS02185

21. 2-Hydroxy-cyclohexan-1-one amidohydrolase
   epsilon-Caprolactam + H2O ⇌ 6-Aminohexanoate  (cytosol)
   Genes: BPUM_RS01370

22. Trichloroethanol:NAD+ Oxidoreductase, EC 1.1.1.1
   Chloral Hydrate + H+ + NADH → Trichloroethanol + H2O + NAD+  (cytosol)
   Genes: BPUM_RS13720 [WP_012011016.1] or BPUM_RS08645 or BPUM_RS14855 [WP_012011227.1] or BPUM_RS11720 [WP_012010691.1] or BPUM_RS01225 [WP_041816112.1] or BPUM_RS14855 or BPUM_RS05865 [WP_012009638.1] or BPUM_RS11720 or BPUM_RS02515

23. 4-Hydroxymethylsalicylaldehyde: NAD+ Oxidoreductase
   2-Hydroxy-4-hydroxymethyl-benzaldehyde + H2O + NAD+ ⇌ 4-Hydroxymethylsalicylate + 2 H+ + NADH  (cytosol)
   Genes: asd [WP_012010004.1] or asd [BPUM_RS07960]

24. 1-Hydroxy-2-naphthaldehyde: NAD+ Oxidoreductase
   1-Hydroxy-2-naphthaldehyde + H2O + NAD+ ⇌ 1-Hydroxy-2-naphthoate + 2 H+ + NADH  (cytosol)
   Genes: asd [WP_012010004.1] or asd [BPUM_RS07960]

25. 4-hydroxy-5-phenyltetrahydro-1,3-oxazin-2-one:NAD+ oxidoreductase
   4-Hydroxy-5-phenyltetrahydro-1,3-oxazin-2-one + NAD+ ⇌ 5-Phenyl-1,3-oxazinane-2,4-dione + H+ + NADH  (cytosol)
   Genes: BPUM_RS14855 or BPUM_RS05865 [WP_012009638.1] or BPUM_RS11720 or BPUM_RS02515 or BPUM_RS13720 [WP_012011016.1] or BPUM_RS14855 [WP_012011227.1] or BPUM_RS08645 or BPUM_RS11720 [WP_012010691.1] or BPUM_RS01225 [WP_041816112.1]

26. ATP:kanamycin 3-O-phosphotransferase
   ATP + Kanamycin A ⇌ ADP + Kanamycin 3-phosphate  (cytosol)
   Genes: BPUM_RS07940 [WP_012010000.1]

27. 3-Methylsalicylaldehyde: NAD+ Oxidoreductase
   H2O + 2-Hydroxy-3-methylbenzaldehyde + NAD+ ⇌ 3-Methylsalicylate + 2 H+ + NADH  (cytosol)
   Genes: asd [BPUM_RS07960] or asd [WP_012010004.1]

28. 1-Naphthaldehyde: NAD+ Oxidoreductase
   1-Naphthaldehyde + H2O + NAD+ ⇌ alpha-Naphthoic acid + 2 H+ + NADH  (cytosol)
   Genes: asd [WP_012010004.1] or asd [BPUM_RS07960]

29. 2-Naphthaldehyde: NAD+ Oxidoreductase
   2-Naphthaldehyde + H2O + NAD+ ⇌ beta-Naphthoic acid + 2 H+ + NADH  (cytosol)
   Genes: asd [BPUM_RS07960] or asd [WP_012010004.1]

30. Penicillin hydrolase
   H2O + Penicillin ⇌ H+ + Penicilloic acid  (cytosol)
   Genes: blaBPU [BPUM_RS11670] or BPUM_RS03280

31. Pentanamide amidohydrolase
   H2O + Pentanamide ⇌ Valeric Acid + Ammonium  (cytosol)
   Genes: BPUM_RS02110 [WP_012008946.1]

32. Penicillin G Hydrolase
   H2O + Penicillin G → Benzylpenicilloic acid + H+  (cytosol)
   Genes: BPUM_RS03280 or blaBPU [BPUM_RS11670]

33. 2-phenyl-1,3-propanediol monocarbamate:NAD+ oxidoreductase
   2-Phenyl-1,3-propanediol monocarbamate + NAD+ ⇌ 3-Carbamoyl-2-phenylpropionaldehyde + H+ + NADH  (cytosol)
   Genes: BPUM_RS11720 [WP_012010691.1] or BPUM_RS13720 [WP_012011016.1] or BPUM_RS14855 [WP_012011227.1] or BPUM_RS08645 or BPUM_RS01225 [WP_041816112.1] or BPUM_RS14855 or BPUM_RS05865 [WP_012009638.1] or BPUM_RS02515 or BPUM_RS11720

34. ATP:streptomycin 6-phosphotransferase
   ATP + Streptomycin ⇌ ADP + Streptomycin 6-phosphate  (cytosol)
   Genes: BPUM_RS00110 or BPUM_RS00115

35. trans-3-Chloro-2-propene-1-ol:NAD+ oxidoreductase
   NAD+ + trans-3-Chloro-2-propene-1-ol ⇌ H+ + NADH + trans-3-Chloroallyl aldehyde  (cytosol)
   Genes: BPUM_RS01225 [WP_041816112.1] or BPUM_RS14855 [WP_012011227.1] or BPUM_RS08645 or BPUM_RS13720 [WP_012011016.1] or BPUM_RS11720 [WP_012010691.1] or BPUM_RS11720 or BPUM_RS02515 or BPUM_RS05865 [WP_012009638.1] or BPUM_RS14855

36. 6-thioinosine 5-monophosphate:NAD+ oxidoreductase
   6-Thioinosine 5-monophosphate + H2O + NAD+ ⇌ 6-Thioxanthine 5-monophosphate + H+ + NADH  (cytosol)
   Genes: guaB [WP_012009055.1]

37. ATP:viomycin O-phosphotransferase
   ATP + Viomycin ⇌ ADP + H+ + O-Phosphoviomycin  (cytosol)
   Genes: BPUM_RS11315 [WP_041815743.1] or BPUM_RS11315 or BPUM_RS02630 [WP_012009037.1] or BPUM_RS03390 [WP_012009189.1]

Genes: BPUM_RS01225, BPUM_RS13720, BPUM_RS14855, BPUM_RS08645, BPUM_RS11720, BPUM_RS02515, BPUM_RS05865, BPUM_RS04630, ytvA, asd, nadB, BPUM_RS16110, BPUM_RS11455, BPUM_RS15485, BPUM_RS05580, BPUM_RS03280, blaBPU, BPUM_RS17970, folD, BPUM_RS01370, cysC, purF, BPUM_RS02185, BPUM_RS07940, BPUM_RS02110, BPUM_RS00110, BPUM_RS00115, guaB, BPUM_RS11315, BPUM_RS02630, BPUM_RS03390